One subsystem of AGORA2 Clostridium polynesiense MS1, a genome-scale metabolic model of Clostridium polynesiense MS1, version 2.01: 9 reactions and 9 genes.

1. S-adenosylhomocysteine nucleosidase reversible, EC 3.2.2.9
   S-Adenosyl-L-homocysteine + H2O <-> Adenine + S-Ribosyl-L-homocysteine  (cytosol)
   Genes: TA89_RS17390 and TA89_RS17390
   MetaNetX MNXR579

2. cystathionine b-lyase, EC 4.4.1.8
   L-cystathionine + H2O -> L-homocysteine + Ammonium + Pyruvate  (cytosol)
   Genes: TA89_RS12355
   MetaNetX MNXR93712

3. L-methionine-S-oxide reductase, reversible, EC 1.8.4.13, 1.8.4.14
   L-Methionine Sulfoxide + Reduced thioredoxin <-> H2O + L-methionine + Oxidized thioredoxin  (cytosol)
   Genes: TA89_RS14445
   MetaNetX MNXR83306

4. Methionine Adenosyltransferase, EC 2.5.1.6
   ATP + H2O + L-methionine -> S-Adenosyl-L-methionine + phosphate + Diphosphate  (cytosol)
   Genes: TA89_RS03290 or TA89_RS02760
   Rhea 21083; KEGG R00177; MetaNetX MNXR101407

5. cysteine synthase (Thiosulfate), EC 2.5.1.47
   O-Acetyl-L-serine + Reduced thioredoxin + thiosulfate(2-) <-> Acetate + L-cysteine + H+ + Sulfite + Oxidized thioredoxin  (cytosol)
   Genes: TA89_RS01540
   MetaNetX MNXR82091

6. Cysteine Desulfhydrase, EC 4.4.1.1
   L-cysteine + H2O -> Hydrogen sulfide + Ammonium + Pyruvate  (cytosol)
   Genes: TA89_RS12355
   MetaNetX MNXR82085

7. cysteine synthase, EC 2.5.1.47
   O-Acetyl-L-serine + Hydrogen sulfide -> Acetate + L-cysteine + H+  (cytosol)
   Genes: TA89_RS01540
   MetaNetX MNXR30965

8. Serine acetyltransferase (EC 2.3.1.30)
   Acetyl-CoA + L-serine -> O-Acetyl-L-serine + CoA  (cytosol)
   Genes: TA89_RS01545
   MetaNetX MNXR4808

9. L-Serine Ammonia-Lyase Ec:4.3.1.17
   L-serine -> Ammonium + Pyruvate  (cytosol)
   Genes: TA89_RS01490 and TA89_RS01485
   MetaNetX MNXR84190

Genes: TA89_RS17390, TA89_RS12355, TA89_RS01540, TA89_RS03290, TA89_RS02760, TA89_RS14445, TA89_RS01545, TA89_RS01490, TA89_RS01485

Subsystem: Methionine and cysteine metabolism